A KEGG organism pathway
Organism: Paeniglutamicibacter sp. Y32M11 (Prokaryotes > Bacteria > Actinomycetota > Paeniglutamicibacter)
Derived from the reference map by orthology, which does not show that the pathway is active here.

Reaction sequence 1 (genes listed for only part of it)
1) Acetyl-CoA => Pyruvate. Reaction R01196 or R10866. No gene is listed for this step.
2) Pyruvate => Phosphoenolpyruvate. Reaction R00199 or R00206. No gene is listed for this step.
3) Phosphoenolpyruvate => Oxaloacetate. Reaction R00345. No gene is listed for this step.
  Alternative to steps 2-3: Pyruvate => Oxaloacetate. ATP + Pyruvate + HCO3- <=> ADP + Orthophosphate + Oxaloacetate (R00344, EC 6.4.1.1). Catalysed by pyruvate carboxylase: KUF55_06155.
4) Oxaloacetate => (S)-Malate. (S)-Malate + NAD+ <=> Oxaloacetate + NADH + H+ (R00342, EC 1.1.1.37). Catalysed by malate dehydrogenase: KUF55_13645.
5) (S)-Malate <=> Fumarate. (S)-Malate <=> Fumarate + H2O (R01082, EC 4.2.1.2). Catalysed by fumarate hydratase, class I: KUF55_13675; fumarate hydratase, class II: KUF55_03855.
6) Fumarate <=> Succinate. Quinone + Succinate <=> Hydroquinone + Fumarate (R02164, EC 1.3.5.1). Catalysed by succinate dehydrogenase flavoprotein subunit: sdhA (KUF55_03645), KUF55_15325; succinate dehydrogenase iron-sulfur subunit: KUF55_03640; succinate dehydrogenase cytochrome b subunit: sdhC (KUF55_03655); succinate dehydrogenase membrane anchor subunit: KUF55_03650.
7) Succinate => Succinyl-CoA. ATP + Succinate + CoA <=> ADP + Orthophosphate + Succinyl-CoA (R00405, EC 6.2.1.5). Catalysed by succinyl-CoA synthetase alpha subunit: sucD (KUF55_02605); succinyl-CoA synthetase beta subunit: sucC (KUF55_02600).
8) Succinyl-CoA => 2-Oxoglutarate. Reaction R01197. No gene is listed for this step.
9) 2-Oxoglutarate => Isocitrate. Isocitrate + NADP+ <=> 2-Oxoglutarate + CO2 + NADPH + H+ (R00267, EC 1.1.1.42). Catalysed by isocitrate dehydrogenase: KUF55_03440, KUF55_05105.
10) Isocitrate => cis-Aconitate. Isocitrate <=> cis-Aconitate + H2O (R01900, EC 4.2.1.3). Catalysed by aconitate hydratase A / 2-methylisocitrate dehydratase: acnA (KUF55_06895).
11) cis-Aconitate => Citrate. Citrate <=> cis-Aconitate + H2O (R01325, EC 4.2.1.3). Catalysed by aconitate hydratase A / 2-methylisocitrate dehydratase: acnA.
12) Citrate => (3S)-Citryl-CoA. Reaction R01322. No gene is listed for this step.
13) (3S)-Citryl-CoA => Oxaloacetate + Acetyl-CoA. Reaction R00354. No gene is listed for this step.

Further reactions
  Acetoacetyl-CoA => Acetyl-CoA. 2 Acetyl-CoA <=> CoA + Acetoacetyl-CoA (R00238, EC 2.3.1.9). Catalysed by acetyl-CoA C-acetyltransferase: KUF55_08795, KUF55_09595, KUF55_14285, KUF55_17050, KUF55_17855, KUF55_17890.
  Formate + Tetrahydrofolate => 10-Formyltetrahydrofolate. Tetrahydrofolate + Formate + ATP <=> ADP + Orthophosphate + 10-Formyltetrahydrofolate (R00943, EC 6.3.4.3). Catalysed by formate--tetrahydrofolate ligase: KUF55_18520.
  10-Formyltetrahydrofolate => 5,10-Methenyltetrahydrofolate. 5,10-Methenyltetrahydrofolate + H2O <=> 10-Formyltetrahydrofolate + H+ (R01655, EC 3.5.4.9). Catalysed by methylenetetrahydrofolate dehydrogenase (NADP+) / methenyltetrahydrofolate cyclohydrolase: KUF55_03520.
  5,10-Methenyltetrahydrofolate => 5,10-Methylenetetrahydrofolate. 5,10-Methylenetetrahydrofolate + NADP+ <=> 5,10-Methenyltetrahydrofolate + NADPH (R01220, EC 1.5.1.5). Catalysed by methylenetetrahydrofolate dehydrogenase (NADP+) / methenyltetrahydrofolate cyclohydrolase: KUF55_03520.
  5,10-Methylenetetrahydrofolate => 5-Methyltetrahydrofolate. 5-Methyltetrahydrofolate + NAD+ <=> 5,10-Methylenetetrahydrofolate + NADH + H+ (R07168, EC 1.5.1.54). Catalysed by methylenetetrahydrofolate reductase (NADH): KUF55_03460.
  Acetyl phosphate <=> Acetate. ATP + Acetate <=> ADP + Acetyl phosphate (R00315, EC 2.7.2.1). Catalysed by acetate kinase: KUF55_05070.
  Acetate => Acetyl-CoA. ATP + Acetate + CoA <=> AMP + Diphosphate + Acetyl-CoA (R00235, EC 6.2.1.1). Catalysed by acetyl-CoA synthetase: KUF55_00820, acs (KUF55_01085), acs (KUF55_13380).

Name of this pathway: Carbon fixation pathways in prokaryotes - Paeniglutamicibacter sp. Y32M11
KEGG pathway paey00720
Class: Metabolism > Energy metabolism
